RNA processing > organelle machinery > post-transcriptional gene expression regulation > plastidial transcript stability factor (HCF152)
Asparagus officinalis, MapMan bin assignment (PLAZA 5.0)

Identifier: 16.11.5.4
Parent bin: RNA processing > organelle machinery > post-transcriptional gene expression regulation

Genes assigned to this bin (1):
- evm.TU.AsparagusV1_02.228.V1.1
